Pathway: Flagellar assembly - Kitasatospora sp. MMS16-BH015
KEGG pathway kit02040
Organism: Kitasatospora sp. MMS16-BH015 (Prokaryotes > Bacteria > Actinomycetota > Kitasatospora)
Genes are placed on KEGG's reference pathway by orthology. The organism may not use every step.
Only part of this genome's gene assignments is listed here.
Class: Cellular Processes > Cell motility

[Genes]
- CFP65_5259: RNA polymerase sigma factor SigA [K03086]
